One subsystem of AGORA2 Brachyspira aalborgi W1, a genome-scale metabolic model of Brachyspira aalborgi W1, version 2.01: 48 reactions and 21 genes.

reaction | equation | compartment | EC | gene rule | PMID
2,3-Cyclic UMP 3-nucleotidohydrolase | 2,3-cyclic UMP(1-) + H2O → 3-UMP(2-) + H+ | cytosol | 3.1.4.16 | Brachyspira_aalborgi_W1__.RAST.CDS.329 | -
2,3-Cyclic CMP 3-nucleotidohydrolase | 2,3-Cyclic CMP + H2O → 3-cmp + H+ | cytosol | 3.1.4.16 | Brachyspira_aalborgi_W1__.RAST.CDS.329 | -
2,3-Cyclic AMP 3-nucleotidohydrolase | 2,3-Cyclic AMP + H2O → 3-AMP(2-) + H+ | cytosol | 3.1.4.16 | Brachyspira_aalborgi_W1__.RAST.CDS.329 | -
2,3-Cyclic GMP 3-nucleotidohydrolase | 2,3-Cyclic GMP + H2O → 3-GMP + H+ | cytosol | 3.1.4.16 | Brachyspira_aalborgi_W1__.RAST.CDS.329 | -
Adenylate Kinase | AMP + ATP ⇌ 2 ADP | cytosol | 2.7.4.3 | Brachyspira_aalborgi_W1__.RAST.CDS.611 | -
Adenylosuccinate Synthase | L-aspartate + GTP + IMP → N6-(1,2-Dicarboxyethyl)-AMP + GDP + 2 H+ + phosphate | cytosol | 6.3.4.4 | Brachyspira_aalborgi_W1__.RAST.CDS.1884 | -
3, 5-Bisphosphate Nucleotidase | H2O + adenosine 3,5-bismonophosphate(4-) → AMP + phosphate | cytosol | 3.1.3.7, 3.1.3.97 | - | -
ITPcytidine 5-phosphotransferase | Cytidine + ITP(3-) → CMP + H+ + IDP(3-) | cytosol | 2.7.4.14 | Brachyspira_aalborgi_W1__.RAST.CDS.93 or Brachyspira_aalborgi_W1__.RAST.CDS.1581 or Brachyspira_aalborgi_W1__.RAST.CDS.947 | -
Cytidylate Kinase (CMP) | ATP + CMP ⇌ ADP + CDP | cytosol | 2.7.4.14, 2.7.4.25 | Brachyspira_aalborgi_W1__.RAST.CDS.1581 or Brachyspira_aalborgi_W1__.RAST.CDS.947 or Brachyspira_aalborgi_W1__.RAST.CDS.93 | -
Ribonucleoside-Diphosphate Reductase (CDP) | CDP + Reduced thioredoxin → dCDP + H2O + Oxidized thioredoxin | cytosol | 1.17.4.1 | Brachyspira_aalborgi_W1__.RAST.CDS.1492 or Brachyspira_aalborgi_W1__.RAST.CDS.1493 | -
Cytidylate Kinase (dCMP) | ATP + dCMP ⇌ ADP + dCDP | cytosol | 2.7.4.13, 2.7.4.14, 2.7.4.25 | Brachyspira_aalborgi_W1__.RAST.CDS.1581 or Brachyspira_aalborgi_W1__.RAST.CDS.947 or Brachyspira_aalborgi_W1__.RAST.CDS.93 | -
Nucleoside-Diphosphate Kinase (ATP:dCDP) | ATP + dCDP ⇌ ADP + dCTP | cytosol | 2.7.4.6 | - | -
dCTP deaminase | dCTP + H2O + H+ → dUTP + Ammonium | cytosol | 3.5.4.13 | Brachyspira_aalborgi_W1__.RAST.CDS.1000 | -
Deoxyguanylate Kinase (dGMP:ATP) | ATP + dGMP ⇌ ADP + dGDP | cytosol | 2.7.4.12, 2.7.4.13, 2.7.4.8 | Brachyspira_aalborgi_W1__.RAST.CDS.638 | -
Deoxyuridine Phosphorylase | Deoxyuridine + phosphate ⇌ 2-Deoxy-D-ribose 1-phosphate + uracil | cytosol | 2.4.2.1, 2.4.2.2, 2.4.2.3, 2.4.2.4 | Brachyspira_aalborgi_W1__.RAST.CDS.614 | -
IMP Dehydrogenase | H2O + IMP + NAD+ → H+ + NADH + Xanthosine 5-phosphate | cytosol | 1.1.1.205 | Brachyspira_aalborgi_W1__.RAST.CDS.625 | -
GMP Synthase | ATP + L-glutamine + H2O + Xanthosine 5-phosphate → AMP + L-glutamate + GMP + 2 H+ + Diphosphate | cytosol | 6.3.5.2 | Brachyspira_aalborgi_W1__.RAST.CDS.863 | -
Guanylate Kinase (GMP:ATP) | ATP + GMP ⇌ ADP + GDP | cytosol | 2.7.4.8 | Brachyspira_aalborgi_W1__.RAST.CDS.638 | -
guanylate kinase (GMPdATP) | dATP + GMP ⇌ dADP + GDP | cytosol | 2.7.4.8 | Brachyspira_aalborgi_W1__.RAST.CDS.638 | -
ATP:AMP Phosphotransferase Ec:2.7.4.11 | ATP + dAMP(2-) ⇌ ADP + dADP | cytosol | 2.7.4.11 | Brachyspira_aalborgi_W1__.RAST.CDS.611 | -
5-Nucleotidase (GMP) | GMP + H2O → Guanosine + phosphate | cytosol | 3.1.3.5 | Brachyspira_aalborgi_W1__.RAST.CDS.329 or Brachyspira_aalborgi_W1__.RAST.CDS.1454 | -
Guanosine ribohydrolase | Guanosine + H2O → Guanine + D-ribose | cytosol | 3.2.2.1 | Brachyspira_aalborgi_W1__.RAST.CDS.1487 | -
5-Nucleotidase (XMP) | H2O + Xanthosine 5-phosphate → phosphate + xanthosine | cytosol | 3.1.3.5 | Brachyspira_aalborgi_W1__.RAST.CDS.329 or Brachyspira_aalborgi_W1__.RAST.CDS.1454 | -
Purine-Nucleoside Phosphorylase (Xanthosine) | phosphate + xanthosine ⇌ alpha-D-Ribose 1-phosphate + Xanthine | cytosol | 2.4.2.-, 2.4.2.1 | Brachyspira_aalborgi_W1__.RAST.CDS.614 | -
Purine-Nucleoside Phosphorylase (Adenosine) | Adenosine + phosphate ⇌ Adenine + alpha-D-Ribose 1-phosphate | cytosol | 2.4.2.1 | Brachyspira_aalborgi_W1__.RAST.CDS.614 | -
Xanthosine hydrolase | H2O + xanthosine → D-ribose + Xanthine | cytosol | 3.2.2.8 | Brachyspira_aalborgi_W1__.RAST.CDS.1487 | -
Inosine hydrolase | H2O + Inosine → Hypoxanthine + D-ribose | cytosol | 3.2.2.8 | Brachyspira_aalborgi_W1__.RAST.CDS.1487 | -
hypoxanthine dehydrogenase | H2O + Hypoxanthine + NAD+ → H+ + NADH + Xanthine | cytosol | 1.17.1.4 | Brachyspira_aalborgi_W1__.RAST.CDS.136 or Brachyspira_aalborgi_W1__.RAST.CDS.136 | -
Nucleoside-Diphosphate Kinase (ATP:GDP) | ATP + GDP ⇌ ADP + GTP | cytosol | 2.7.4.6 | - | -
Nucleoside-Diphosphate Kinase (ATP:UDP) | ATP + UDP ⇌ ADP + UTP | cytosol | 2.7.4.6 | - | -
CTP Synthase (NH3) | ATP + Ammonium + UTP → ADP + CTP + 2 H+ + phosphate | cytosol | 6.3.4.2 | Brachyspira_aalborgi_W1__.RAST.CDS.1434 | -
dCTP deaminase | CTP + H2O + H+ → Ammonium + UTP | cytosol | 3.5.4.13 | Brachyspira_aalborgi_W1__.RAST.CDS.1000 | -
ribonucleoside-triphosphate reductase (UTP) | Reduced thioredoxin + UTP → dUTP + H2O + Oxidized thioredoxin | cytosol | 1.17.4.2 | Brachyspira_aalborgi_W1__.RAST.CDS.277 | -
ribonucleoside-triphosphate reductase (CTP) | CTP + Reduced thioredoxin → dCTP + H2O + Oxidized thioredoxin | cytosol | 1.17.4.2 | Brachyspira_aalborgi_W1__.RAST.CDS.277 | -
5-Nucleotidase (dAMP) | dAMP(2-) + H2O → 2-deoxyadenosine + phosphate | cytosol | 3.1.3.5, 3.1.3.89 | Brachyspira_aalborgi_W1__.RAST.CDS.1454 or Brachyspira_aalborgi_W1__.RAST.CDS.329 | -
5-Nucleotidase (AMP) | AMP + H2O → Adenosine + phosphate | cytosol | 3.1.3.5 | Brachyspira_aalborgi_W1__.RAST.CDS.1454 or Brachyspira_aalborgi_W1__.RAST.CDS.329 | -
5-Nucleotidase (dGMP) | dGMP + H2O → Deoxyguanosine + phosphate | cytosol | 3.1.3.5, 3.1.3.89 | Brachyspira_aalborgi_W1__.RAST.CDS.329 or Brachyspira_aalborgi_W1__.RAST.CDS.1454 | -
Ribonucleoside-Diphosphate Reductase (ADP) | ADP + Reduced thioredoxin → dADP + H2O + Oxidized thioredoxin | cytosol | 1.17.4.1 | Brachyspira_aalborgi_W1__.RAST.CDS.1492 or Brachyspira_aalborgi_W1__.RAST.CDS.1493 | -
Ribonucleoside-Diphosphate Reductase (GDP) | GDP + Reduced thioredoxin → dGDP + H2O + Oxidized thioredoxin | cytosol | 1.17.4.1 | Brachyspira_aalborgi_W1__.RAST.CDS.1492 or Brachyspira_aalborgi_W1__.RAST.CDS.1493 | -
Ribonucleoside-Diphosphate Reductase (UDP) | Reduced thioredoxin + UDP → dUDP + H2O + Oxidized thioredoxin | cytosol | 1.17.4.1 | Brachyspira_aalborgi_W1__.RAST.CDS.1492 or Brachyspira_aalborgi_W1__.RAST.CDS.1493 | -
ribonucleoside-triphosphate reductase (ATP) | ATP + Reduced thioredoxin → dATP + H2O + Oxidized thioredoxin | cytosol | 1.17.4.2 | Brachyspira_aalborgi_W1__.RAST.CDS.277 | -
ribonucleoside-triphosphate reductase (GTP) | GTP + Reduced thioredoxin → dGTP + H2O + Oxidized thioredoxin | cytosol | 1.17.4.2 | Brachyspira_aalborgi_W1__.RAST.CDS.277 | -
Nucleoside triphosphate tripolyhydrolase | dGTP + H2O → Deoxyguanosine + triphosphate(5-) | cytosol | 3.1.5.1 | Brachyspira_aalborgi_W1__.RAST.CDS.911 | -
adenylate kinase (Inorganic triphosphate) | AMP + triphosphate(5-) ⇌ ADP + Diphosphate | cytosol | 2.7.4.3 | Brachyspira_aalborgi_W1__.RAST.CDS.611 | -
Thymidylate Synthase | dUMP + 5,10-Methylenetetrahydrofolate → 7,8-Dihydrofolate + dTMP | cytosol | 2.1.1.45 | Brachyspira_aalborgi_W1__.RAST.CDS.1630 | -
DTMP Kinase | ATP + dTMP → ADP + dTDP | cytosol | 2.7.4.12, 2.7.4.13, 2.7.4.9 | Brachyspira_aalborgi_W1__.RAST.CDS.1166 | -
Nucleoside-Diphosphate Kinase (ATP:dTDP) | ATP + dTDP ⇌ ADP + dTTP | cytosol | 2.7.4.6 | - | -
uridylate kinase (UMP) | ATP + UMP → ADP + UDP | cytosol | 2.7.4.22 | - | -

Subsystem: Nucleotide interconversion